Organism: Spirodela polyrhiza
Source: MapMan bin assignment (PLAZA 5.0)

Phosphoribosyldiphosphate 5-amidotransferase (1):
Spipo4G0061300

Adenylosuccinate synthase (1):
Spipo9G0012700

Glycinamide synthetase (1):
Spipo4G0073700

Glycinamide transformylase (1):
Spipo5G0041300

Formylglycinamidine synthase (1):
Spipo30G0013400

Aminoimidazole synthase (1):
Spipo9G0008500

Aminoimidazole carboxylase (1):
Spipo21G0035900

N-succinyl 5-aminoimidazole-4-carboxamide synthase (1):
Spipo4G0013700

Adenylosuccinate lyase (1):
Spipo0G0001700

Bifunctional 5-aminoimidazole-4-carboxamide transformylase and IMP cyclohydrolase (1):
Spipo9G0025000

MapMan bin: Nucleotide metabolism > purines > ribonucleotide (RN) anabolism
Identifier: 6.1.1
Parent bin: Nucleotide metabolism > purines
Child terms with annotated genes: Nucleotide metabolism > purines > ribonucleotide (RN) anabolism > phosphoribosyldiphosphate 5-amidotransferase (1); Nucleotide metabolism > purines > ribonucleotide (RN) anabolism > adenylosuccinate synthase (1); Nucleotide metabolism > purines > ribonucleotide (RN) anabolism > glycinamide RN synthetase (GARS) (1); Nucleotide metabolism > purines > ribonucleotide (RN) anabolism > glycinamide RN transformylase (1); Nucleotide metabolism > purines > ribonucleotide (RN) anabolism > formylglycinamidine RN synthase (1); Nucleotide metabolism > purines > ribonucleotide (RN) anabolism > aminoimidazole RN synthase (1); Nucleotide metabolism > purines > ribonucleotide (RN) anabolism > aminoimidazole RN carboxylase (1); Nucleotide metabolism > purines > ribonucleotide (RN) anabolism > N-succinyl 5-aminoimidazole-4-carboxamide RN synthase (1); Nucleotide metabolism > purines > ribonucleotide (RN) anabolism > adenylosuccinate lyase (1); Nucleotide metabolism > purines > ribonucleotide (RN) anabolism > bifunctional 5-aminoimidazole-4-carboxamide RN transformylase and IMP cyclohydrolase (1)
